Bostr.7867s1529 targets
Boechera stricta, PlantRegMap

Method: promoter scan with the factor's binding motif, no further support

Genes with the motif in their promoter (506):
Bostr.13158s0344, Bostr.7128s0065, Bostr.2983s0132, Bostr.15774s0003, Bostr.2128s0076, Bostr.20129s0498, Bostr.3053s0005, Bostr.28625s0120, Bostr.29223s0152, Bostr.9345s0048, Bostr.16335s0044, Bostr.28625s0187, Bostr.7128s0543, Bostr.26527s0324, Bostr.26675s0057, Bostr.15697s0037, Bostr.3640s0110, Bostr.22252s0136, Bostr.13129s0435, Bostr.26527s0024, Bostr.15697s0237, Bostr.19424s0528, Bostr.19424s0973, Bostr.8819s0161, Bostr.28794s0006,
Bostr.9600s0023, Bostr.22252s0002, Bostr.19427s0028, Bostr.28625s0106, Bostr.15697s0442, Bostr.26675s0405, Bostr.20129s0291, Bostr.22157s0096, Bostr.18473s0175, Bostr.25219s0551, Bostr.25463s0191, Bostr.7867s1572, Bostr.14881s0012, Bostr.1460s0084, Bostr.17584s0013, Bostr.15774s0030, Bostr.18351s0223, Bostr.28625s0141, Bostr.13208s0001, Bostr.18351s0061, Bostr.29827s0034, Bostr.6251s0134, Bostr.7365s0024, Bostr.7867s0161, Bostr.19424s0693,
Bostr.3148s0229, Bostr.13083s0056, Bostr.10040s0156, Bostr.19424s0477, Bostr.18002s0001, Bostr.15774s0237, Bostr.12659s0165, Bostr.0697s0124, Bostr.30057s0073, Bostr.10273s0479, Bostr.3359s0090, Bostr.0697s0055, Bostr.3148s0122, Bostr.7867s0821, Bostr.8819s0099, Bostr.23794s0047, Bostr.10040s0042, Bostr.0568s0567, Bostr.13671s0377, Bostr.7867s0638, Bostr.0597s0038, Bostr.5022s0085, Bostr.25494s0019, Bostr.1460s0171, Bostr.13158s0055,
Bostr.6864s0058, Bostr.19424s0174, Bostr.20129s0271, Bostr.22157s0113, Bostr.0556s0417, Bostr.25542s0026, Bostr.11793s0101, Bostr.12659s0088, Bostr.19424s0624, Bostr.15774s0227, Bostr.26527s0117, Bostr.25570s0006, Bostr.7867s0467, Bostr.26959s0255, Bostr.5763s0003, Bostr.29808s0003, Bostr.7867s0492, Bostr.17783s0001, Bostr.26959s0262, Bostr.15654s0085, Bostr.25993s0516, Bostr.18473s0107, Bostr.26959s0278, Bostr.19424s0758, Bostr.17775s0015,
Bostr.26833s0074, Bostr.2618s0062, Bostr.7339s0001, Bostr.25219s0296, Bostr.22252s0262, Bostr.20505s0103, Bostr.13158s0341, Bostr.26527s0464, Bostr.19427s0044, Bostr.30057s0029, Bostr.26959s0140, Bostr.0556s0013, Bostr.29246s0040, Bostr.18473s0354, Bostr.12659s0080, Bostr.10273s0007, Bostr.25542s0012, Bostr.12659s0295, Bostr.5325s0051, Bostr.0556s0658, Bostr.3359s0127, Bostr.7867s0243, Bostr.10040s0346, Bostr.26833s0892, Bostr.30275s0219,
Bostr.28243s0012, Bostr.7867s0960, Bostr.2983s0216, Bostr.19046s0027, Bostr.12659s0164, Bostr.0568s0194, Bostr.7867s1093, Bostr.20129s0216, Bostr.8169s0004, Bostr.3640s0170, Bostr.13158s0242, Bostr.7128s0414, Bostr.23794s0519, Bostr.2570s0309, Bostr.12302s0132, Bostr.18473s0120, Bostr.7867s0987, Bostr.25542s0121, Bostr.23794s0145, Bostr.10199s0111, Bostr.3148s0080, Bostr.2902s0123, Bostr.18473s0378, Bostr.23794s0796, Bostr.14547s0007,
Bostr.27895s0088, Bostr.26675s0110, Bostr.26833s0084, Bostr.7200s0142, Bostr.2570s0103, Bostr.25494s0048, Bostr.12228s0001, Bostr.18473s0044, Bostr.19427s0004, Bostr.25542s0050, Bostr.26675s0240, Bostr.7128s0228, Bostr.25453s0001, Bostr.0556s0500, Bostr.12302s0097, Bostr.25494s0049, Bostr.8819s0011, Bostr.14419s0050, Bostr.10040s0105, Bostr.7903s0176, Bostr.25993s0427, Bostr.15697s0446, Bostr.10040s0345, Bostr.23794s0433, Bostr.22157s0143,
Bostr.0556s0449, Bostr.0597s0175, Bostr.13671s0344, Bostr.13671s0257, Bostr.13129s0368, Bostr.13158s0304, Bostr.23794s0299, Bostr.26833s0549, Bostr.22252s0031, Bostr.12302s0004, Bostr.0568s0303, Bostr.2570s0102, Bostr.25494s0026, Bostr.1460s0069, Bostr.23794s0383, Bostr.1460s0070, Bostr.12659s0310, Bostr.23794s0258, Bostr.23794s0146, Bostr.25542s0011, Bostr.0568s0566, Bostr.7200s0109, Bostr.13129s0450, Bostr.7867s0505, Bostr.8819s0098,
Bostr.20129s0225, Bostr.2021s0092, Bostr.23794s0701, Bostr.10273s0333, Bostr.15860s0003, Bostr.29827s0042, Bostr.7305s0067, Bostr.7365s0023, Bostr.7867s0117, Bostr.0556s0577, Bostr.6128s0002, Bostr.19424s0008, Bostr.20129s0178, Bostr.25993s0020, Bostr.26527s0320, Bostr.26833s0665, Bostr.20129s0351, Bostr.10273s0342, Bostr.25993s0006, Bostr.25463s0413, Bostr.23794s0477, Bostr.3148s0280, Bostr.15774s0059, Bostr.28625s0155, Bostr.2902s0017,
Bostr.25993s0050, Bostr.15697s0061, Bostr.24513s0114, Bostr.20903s0113, Bostr.7867s0593, Bostr.9638s0004, Bostr.0124s0174, Bostr.20129s0436, Bostr.20055s0007, Bostr.7128s0431, Bostr.12659s0281, Bostr.26833s0763, Bostr.10273s0237, Bostr.3359s0075, Bostr.10040s0208, Bostr.24513s0020, Bostr.19046s0026, Bostr.3288s0038, Bostr.15774s0303, Bostr.2199s0037, Bostr.4825s0017, Bostr.23794s0135, Bostr.27895s0136, Bostr.27991s0161, Bostr.19424s0279,
Bostr.29044s0093, Bostr.22252s0284, Bostr.0568s0157, Bostr.3148s0093, Bostr.11793s0021, Bostr.26675s0155, Bostr.0124s0173, Bostr.5022s0099, Bostr.7867s1627, Bostr.18473s0056, Bostr.0597s0176, Bostr.26675s0042, Bostr.12659s0159, Bostr.25993s0452, Bostr.9017s0012, Bostr.18473s0255, Bostr.26527s0282, Bostr.15697s0067, Bostr.20055s0039, Bostr.13671s0396, Bostr.10040s0201, Bostr.13671s0416, Bostr.19412s0006, Bostr.20903s0178, Bostr.8169s0043,
Bostr.26833s0360, Bostr.13839s0002, Bostr.3288s0101, Bostr.3359s0024, Bostr.4485s0001, Bostr.15697s0374, Bostr.10273s0379, Bostr.10273s0278, Bostr.2983s0174, Bostr.9600s0048, Bostr.2128s0036, Bostr.20505s0105, Bostr.15774s0236, Bostr.23794s0235, Bostr.7128s0557, Bostr.13158s0252, Bostr.0697s0024, Bostr.26833s0260, Bostr.10273s0181, Bostr.19424s0745, Bostr.26833s0732, Bostr.10689s0052, Bostr.26326s0123, Bostr.7867s1554, Bostr.22157s0122,
Bostr.19424s0778, Bostr.13158s0292, Bostr.18351s0109, Bostr.7128s0704, Bostr.27895s0099, Bostr.13175s0055, Bostr.9017s0013, Bostr.7200s0095, Bostr.10064s0017, Bostr.2978s0002, Bostr.7200s0148, Bostr.10273s0486, Bostr.1460s0091, Bostr.13208s0060, Bostr.2392s0014, Bostr.3359s0074, Bostr.7867s0520, Bostr.29223s0104, Bostr.0597s0135, Bostr.0568s0293, Bostr.26959s0339, Bostr.12659s0247, Bostr.0124s0057, Bostr.29223s0155, Bostr.29044s0001,
Bostr.9345s0033, Bostr.29268s0009, Bostr.13158s0138, Bostr.7903s0080, Bostr.19424s0267, Bostr.13158s0296, Bostr.10199s0006, Bostr.13671s0458, Bostr.25463s0287, Bostr.28625s0164, Bostr.10064s0010, Bostr.29223s0073, Bostr.24399s0044, Bostr.0597s0146, Bostr.19424s0379, Bostr.13175s0006, Bostr.7305s0017, Bostr.19424s0306, Bostr.5022s0002, Bostr.0597s0178, Bostr.0597s0122, Bostr.20129s0177, Bostr.13208s0002, Bostr.29827s0265, Bostr.0568s0422,
Bostr.0568s0403, Bostr.10273s0151, Bostr.10199s0047, Bostr.27991s0044, Bostr.0568s0072, Bostr.20129s0249, Bostr.29044s0071, Bostr.23794s0843, Bostr.2902s0336, Bostr.15697s0117, Bostr.7128s0474, Bostr.2902s0268, Bostr.22252s0194, Bostr.0697s0016, Bostr.26833s0128, Bostr.28625s0208, Bostr.13158s0253, Bostr.22157s0180, Bostr.2618s0058, Bostr.18473s0301, Bostr.29827s0008, Bostr.7867s0348, Bostr.25219s0334, Bostr.26833s0280, Bostr.2983s0069,
Bostr.25494s0010, Bostr.29827s0180, Bostr.7903s0019, Bostr.15697s0143, Bostr.2983s0048, Bostr.19424s0250, Bostr.0568s0057, Bostr.26527s0391, Bostr.11568s0028, Bostr.10273s0250, Bostr.12302s0138, Bostr.7305s0087, Bostr.17783s0002, Bostr.25463s0360, Bostr.18351s0291, Bostr.4283s0001, Bostr.13129s0423, Bostr.13671s0043, Bostr.23794s0419, Bostr.7867s0364, Bostr.25463s0262, Bostr.8169s0027, Bostr.9345s0070, Bostr.5325s0087, Bostr.7200s0059,
Bostr.1774s0036, Bostr.10273s0312, Bostr.14477s0001, Bostr.22252s0193, Bostr.7867s0319, Bostr.6864s0095, Bostr.0568s0399, Bostr.25542s0133, Bostr.2128s0087, Bostr.10273s0150, Bostr.29228s0001, Bostr.0556s0695, Bostr.7867s1114, Bostr.0556s0387, Bostr.26959s0146, Bostr.6758s0064, Bostr.12659s0288, Bostr.13404s0035, Bostr.0568s0160, Bostr.9758s0001, Bostr.7867s0581, Bostr.9638s0033, Bostr.14547s0017, Bostr.2983s0138, Bostr.26675s0189,
Bostr.25219s0368, Bostr.7867s0104, Bostr.20910s0013, Bostr.25993s0380, Bostr.25993s0530, Bostr.19543s0001, Bostr.7128s0151, Bostr.26833s0051, Bostr.0124s0058, Bostr.23794s0558, Bostr.12659s0012, Bostr.26675s0288, Bostr.6864s0068, Bostr.0597s0087, Bostr.19424s1035, Bostr.23794s0737, Bostr.30275s0379, Bostr.12659s0120, Bostr.7305s0086, Bostr.13129s0051, Bostr.27895s0008, Bostr.26959s0283, Bostr.28794s0029, Bostr.18473s0342, Bostr.7867s0985,
Bostr.20129s0202, Bostr.29223s0003, Bostr.3751s0007, Bostr.2902s0333, Bostr.18473s0294, Bostr.20903s0114, Bostr.30057s0051, Bostr.25219s0253, Bostr.8169s0009, Bostr.20505s0157, Bostr.17208s0001, Bostr.25463s0361, Bostr.19424s0662, Bostr.26675s0221, Bostr.29246s0028, Bostr.13129s0432, Bostr.7867s0171, Bostr.29827s0121, Bostr.19424s0581, Bostr.22157s0112, Bostr.0556s0379, Bostr.23794s0573, Bostr.5763s0055, Bostr.7200s0094, Bostr.15697s0031,
Bostr.7128s0208, Bostr.6251s0032, Bostr.3148s0245, Bostr.10064s0016, Bostr.25542s0201, Bostr.0568s0558, Bostr.13158s0021, Bostr.13671s0280, Bostr.18473s0293, Bostr.23794s0364, Bostr.3288s0153, Bostr.7128s0069, Bostr.26527s0283, Bostr.3148s0246, Bostr.19424s0689, Bostr.13671s0277, Bostr.13671s0463, Bostr.26527s0319, Bostr.6864s0282, Bostr.0556s0602, Bostr.10058s0044, Bostr.10273s0236, Bostr.7867s0715, Bostr.12659s0237, Bostr.30275s0453,
Bostr.0556s0210, Bostr.22157s0119, Bostr.23794s0684, Bostr.25219s0063, Bostr.25993s0520, Bostr.25463s0119
